Organism: Enorma massiliensis. Proteins placed by automatic annotation (unreviewed entries).

Other members. Genes: lspA (B5G21_09370, A0A1Y3TYX8)

Pathway: lipoprotein biosynthesis (signal peptide cleavage) (protein modification) in Enorma massiliensis.
